Gut microbiome atlas model msp_1438: Valine, leucine and isoleucine degradation
Organism: unclassified Ruminococcaceae (metagenomic species pangenome msp_1438)
3 reactions.
The model file names no subsystems; reactions are grouped by the subsystem or pathway that their identifiers have in BiGG, VMH, KEGG or MetaCyc, so a group may be only a fragment of its pathway.

1. L-Leucine:2-oxoglutarate aminotransferase (rxn00806), EC 2.6.1.42, 2.6.1.6, 2.6.1.67
   2-Oxoglutarate + L-Leucine ⇌ L-Glutamate + 4MOP  (cytosol)

2. L-Valine:2-oxoglutarate aminotransferase (rxn00903), EC 2.6.1.42, 2.6.1.6
   2-Oxoglutarate + L-Valine ⇌ L-Glutamate + 3-Methyl-2-oxobutanoate  (cytosol)

3. L-Isoleucine:2-oxoglutarate aminotransferase (rxn01575), EC 2.6.1.42
   2-Oxoglutarate + L-Isoleucine ⇌ L-Glutamate + 3MOP  (cytosol)